Molybdopterin biosynthesis in Acidipropionibacterium virtanenii

Class: Cofactor biosynthesis. Proteins placed by automatic annotation (unreviewed entries).

Member: molybdopterin molybdotransferase (EC 2.10.1.1). Genes: moeA1 (JS278_02379, A0A344UW71), moaE2_1 (JS278_03025, A0A344UY11)
  adenylyl-molybdopterin + molybdate = Mo-molybdopterin + AMP + H(+) [RHEA:35047]
Member: GTP 3',8-cyclase (EC 4.1.99.22). Genes: moaA2 (JS278_03029, A0A344UY15)
  GTP + AH2 + S-adenosyl-L-methionine = (8S)-3',8-cyclo-7,8-dihydroguanosine 5'-triphosphate + 5'-deoxyadenosine + L-methionine + A + H(+) [RHEA:49576]
Other members. Genes: moaC2 (JS278_03024, A0A344UY10)
